MapMan bin: Coenzyme metabolism > biotin biosynthesis > biotin:protein ligase
Species: Brachypodium distachyon
Database: MapMan bin assignment (PLAZA 5.0)
Identifier: 7.6.4
Parent bin: Coenzyme metabolism > biotin biosynthesis

Genes assigned to this bin (2):
- LOC100835520 (biotin--protein ligase 2)
- LOC100844888 (biotin--protein ligase 2)
